# Coenzyme metabolism > coenzyme A synthesis > phosphopantothenoylcysteine decarboxylase

Organism: Chondrus crispus
Source: MapMan bin assignment (Mercator4 X4, Ensembl Plants 39)

Genes assigned to this bin (1):
- CHC_T00003170001 (hypothetical protein)

Identifier: 7.4.4
Parent bin: Coenzyme metabolism > coenzyme A synthesis
